Organism: Rattus norvegicus (translated from human by orthology)
Evidence: text mining, prediction, high-throughput screens or automatic expansion of pathway diagrams; not curated as such by hand

Text-mined or predicted regulation:
Prkacb acts on [this gene product] [NetworKIN; PMID 17570479]
E2f4 regulates transcription of [this gene product] [HTRIdb, PAZAR, DoRothEA confidence D; PMID 17531812]
Transcription factors without a cited paper, each regulates transcription of [this gene product]: A0A8I5ZMQ8 [ARACNe-GTEx, ENCODE-proximal, PAZAR, DoRothEA confidence D]; A0A8I5ZPH2, Hhex, Mbd1 [ReMap, DoRothEA confidence D]; A6ILF7, A6JL60, Foxa1, Rad21, Smc3, Sp2 [ENCODE-proximal]; Egr1, Ets1, Hnf4a, Spi1, Tfap2c [PAZAR, DoRothEA confidence D]; Foxp1 [HOCOMOCO, PAZAR, DoRothEA confidence C]; Jun, Tfap2a [RegNetwork, TRED, DoRothEA confidence D]

Target: Dhx8
Identifier: A0A0G2K283